Target: Thbs4
Organism: Rattus norvegicus (translated from human by orthology)
Identifier: F1LMS5

Regulation collected from pathway and interaction resources:
Myc (Myc proto-oncogene protein) induces transcription of Thbs4 [DoRothEA-A, HTRI, HTRIdb, RegNetwork, TRED, DoRothEA confidence A; PMID 12747840]